Organism: Davidia involucrata
Source: MapMan bin assignment (PLAZA 5.0)

Genes assigned to this bin (3):
- Dinv15839
- Dinv30636
- Dinv38143

MapMan bin: RNA biosynthesis > organelle machinery > RNA polymerase activities > plastid-encoded RNA polymerase (PEP) complex > regulatory co-factor components > component TAC17
Identifier: 15.6.1.2.3.7
Parent bin: RNA biosynthesis > organelle machinery > RNA polymerase activities > plastid-encoded RNA polymerase (PEP) complex > regulatory co-factor components
